A KEGG organism pathway
Organism: Fusobacterium pseudoperiodonticum (Prokaryotes > Bacteria > Fusobacteriota > Fusobacterium)
Projected from a reference pathway through KEGG orthologs, so not all of it need apply to this organism.

[Genes]
* CTM68_07630: DNA mismatch repair protein MutS [K03555]
* CTM68_04030: endonuclease MutS2 [K07456]
* CTM68_06745: hypothetical protein [K07456]
* CTM68_03105: DNA mismatch repair protein MutL [K03572]
* CTM68_01950: AAA family ATPase [K03657; EC 5.6.2.4]
* CTM68_08625: DNA helicase II [K03657; EC 5.6.2.4]
* CTM68_09890: exodeoxyribonuclease VII large subunit [K03601; EC 3.1.11.6]
* xseB (CTM68_00490): exodeoxyribonuclease VII small subunit [K03602; EC 3.1.11.6]
* recJ (CTM68_05560): single-stranded-DNA-specific exonuclease RecJ [K07462; EC 3.1.-.-]
* recJ (CTM68_08275): single-stranded-DNA-specific exonuclease RecJ [K07462; EC 3.1.-.-]
* CTM68_10805: single-stranded DNA-binding protein [K03111]
* CTM68_02570: DNA polymerase III subunit alpha [K02337; EC 2.7.7.7]
* CTM68_08440: PolC-type DNA polymerase III [K03763; EC 2.7.7.7]
* dnaN (CTM68_09015): DNA polymerase III subunit beta [K02338; EC 2.7.7.7]
* dnaN (CTM68_10400): DNA polymerase III subunit beta [K02338; EC 2.7.7.7]
* dnaX (CTM68_06900): DNA polymerase III, subunit gamma and tau [K02343; EC 2.7.7.7]
* CTM68_10420: DNA polymerase III subunit delta [K02340; EC 2.7.7.7]
* CTM68_04005: ATPase [K02341; EC 2.7.7.7]
* CTM68_08735: DNA ligase (NAD(+)) LigA [K01972; EC 6.5.1.2]

This pathway is Mismatch repair - Fusobacterium pseudoperiodonticum.
KEGG pathway fpd03430
Class: Genetic Information Processing > Replication and repair
